Urea degradation in Ramlibacter tataouinensis TTB310

Class: Nitrogen metabolism. Proteins placed by automatic annotation (unreviewed entries).

Sub-pathway: CO(2) and NH(3) from urea (urease route)
Step 1 of 1: urease (EC 3.5.1.5). Genes: ureA (Rta_32840, F5XYM8), ureB (Rta_32860, F5XYN0), ureC (Rta_32870, F5XYN1)
  urea + 2 H2O + H(+) = hydrogencarbonate + 2 NH4(+) [RHEA:20557]
